One subsystem of EMBL GEMs Polaromonas naphthalenivorans CJ2, a genome-scale metabolic model of Polaromonas naphthalenivorans CJ2: 22 reactions and 29 genes.
The model file names no subsystems; reactions are grouped by the subsystem or pathway that their identifiers have in BiGG, VMH, KEGG or MetaCyc, so a group may be only a fragment of its pathway.

- Ethanol + NADP+ <-> Acetaldehyde + H+ + NADPH in the cytosol. Alcohol dehydrogenase (ethanol, NADP) (EC 1.1.1.1, 1.1.1.184, 1.1.1.2), encoded by WP_011801685.1 or WP_011803214.1.
- D-Glycerate 2-phosphate <-> H2O + Phosphoenolpyruvate in the cytosol. Enolase (EC 4.2.1.11), encoded by WP_011800592.1.
- ADP + H+ + Phosphoenolpyruvate -> ATP + Pyruvate in the cytosol. Pyruvate kinase (EC 2.7.1.40), encoded by WP_011802441.1 or WP_011803235.1.
- CoA + NAD+ + Pyruvate -> Acetyl-CoA + CO2 + NADH in the cytosol. Pyruvate dehydrogenase (EC 2.3.1.12), encoded by (WP_011801172.1 and WP_011801173.1 and WP_011801175.1) or (WP_011801172.1 and WP_011801173.1 and WP_041377139.1).
- CoA + Pyruvate + 2 Oxidized ferredoxin -> Acetyl-CoA + CO2 + H+ + 2 Reduced ferredoxin in the cytosol. Pyruvate-ferredoxin oxidoreductase (EC 1.2.7.1, 1.2.7.11), no gene assigned.
- ATP + H2O + Pyruvate -> AMP + 2 H+ + Phosphoenolpyruvate + Phosphate in the cytosol. Phosphoenolpyruvate synthase (EC 2.7.9.2), encoded by WP_011801470.1 or WP_011801784.1.
- D-Fructose 1,6-bisphosphate <-> Dihydroxyacetone phosphate + Glyceraldehyde 3-phosphate in the cytosol. Fructose-bisphosphate aldolase (EC 4.1.2.13), encoded by WP_011801378.1 or WP_011803231.1.
- Dihydroxyacetone phosphate <-> Glyceraldehyde 3-phosphate in the cytosol. Triose-phosphate isomerase (EC 5.3.1.1), encoded by WP_041376588.1.
- Glyceraldehyde 3-phosphate + NAD+ + Phosphate <-> 3-Phospho-D-glyceroyl phosphate + H+ + NADH in the cytosol. Glyceraldehyde-3-phosphate dehydrogenase (EC 1.2.1.59), encoded by WP_011803408.1.
- 3-Phospho-D-glycerate + ATP <-> 3-Phospho-D-glyceroyl phosphate + ADP in the cytosol. Phosphoglycerate kinase (EC 2.7.2.3), encoded by WP_011801377.1 or WP_011803236.1.
- D-Fructose 1,6-bisphosphate + H2O -> D-Fructose 6-phosphate + Phosphate in the cytosol. Fructose-bisphosphatase (EC 3.1.3.11), encoded by WP_011800478.1.
- Beta D glucose 6 phosphate <-> D-Fructose 6-phosphate in the cytosol. Glucose 6 phosphate isomerase (EC 5.3.1.9), encoded by WP_011800069.1.
- D-Glucose 6-phosphate <-> D-Fructose 6-phosphate in the cytosol. Glucose-6-phosphate isomerase (EC 5.3.1.9), encoded by WP_011800069.1.
- ATP + D-Glucose -> ADP + D-Glucose 6-phosphate + H+ in the cytosol. Hexokinase (D-glucose:ATP) (EC 2.7.1.2), encoded by WP_011801986.1 or WP_011803057.1.
- GTP + Oxaloacetate -> CO2 + GDP + Phosphoenolpyruvate in the cytosol. PEPCK re (EC 4.1.1.32), encoded by WP_011799537.1.
- D-Glycerate 2-phosphate <-> 3-Phospho-D-glycerate in the cytosol. Phosphoglycerate mutase (EC 5.4.2.12), encoded by WP_011800338.1 or WP_011803168.1.
- Glycogen -> Branching glycogen in the cytosol. 1,4-alpha-glucan branching enzyme (glycogen -> bglycogen) (EC 2.4.1.18), encoded by WP_011800515.1.
- Branching glycogen + Phosphate -> D-Glucose 1-phosphate in the cytosol. Glycogen phosphorylase (EC 2.4.1.1), encoded by WP_086000559.1.
- ATP + D-Glucose 1-phosphate + H+ -> ADPglucose + Diphosphate in the cytosol. Glucose-1-phosphate adenylyltransferase (EC 2.7.7.27), encoded by WP_011800517.1.
- ADPglucose -> ADP + Glycogen + H+ in the cytosol. Glycogen synthase (ADPGlc) (EC 2.4.1.21), encoded by WP_011800518.1.
- Glycogen + Phosphate -> D-Glucose 1-phosphate in the cytosol. Glycogen phosphorylase, encoded by WP_086000559.1.
- Branching glycogen -> Glycogen in the cytosol. Glycogen debranching enzyme (bglycogen -> glycogen) (EC 2.4.1.18), encoded by WP_011800514.1.

Genes: WP_011801685.1, WP_011803214.1, WP_011800592.1, WP_011801378.1, WP_011803231.1, WP_011800478.1, WP_011800069.1, WP_011803408.1, WP_011800515.1, WP_086000559.1, WP_011800518.1, WP_011800514.1, WP_011800517.1, WP_011801986.1, WP_011803057.1, WP_011801172.1, WP_011801173.1, WP_011801175.1, WP_041377139.1, WP_011799537.1, WP_011801377.1, WP_011803236.1, WP_011800338.1, WP_011803168.1, WP_011801470.1, WP_011801784.1, WP_011802441.1, WP_011803235.1, WP_041376588.1

Subsystem: Glycolysis / Gluconeogenesis